Alanine and Aspartate Metabolism in Zunongwangia mangrovi DSM 24499
Subsystem of EMBL GEMs Zunongwangia mangrovi DSM 24499, a genome-scale metabolic model of Zunongwangia mangrovi DSM 24499. It holds 7 reactions and 10 genes.
The model file names no subsystems; reactions are grouped by the subsystem or pathway that their identifiers have in BiGG, VMH, KEGG or MetaCyc, so a group may be only a fragment of its pathway.

1. Alanine racemase, EC 5.1.1.1
   L-Alanine ⇌ D-Alanine  (cytosol)
   Genes: WP_092539732.1

2. D-Amino acid dehydrogenase, EC 1.4.99.1
   D-Alanine + FAD + H2O → FADH2 + Ammonium + Pyruvate  (cytosol)
   Genes: WP_092543932.1

3. L-alanine transaminase, EC 2.6.1.2
   2-Oxoglutarate + L-Alanine ⇌ L-Glutamate + Pyruvate  (cytosol)
   Genes: WP_092542958.1

4. Aspartate transaminase, EC 2.6.1.1
   2-Oxoglutarate + L-Aspartate ⇌ L-Glutamate + Oxaloacetate  (cytosol)
   Genes: WP_092539972.1 or WP_092540408.1 or WP_092542958.1 or WP_092543323.1

5. L-asparaginase, EC 3.5.1.38
   L-Asparagine + H2O → L-Aspartate + Ammonium  (periplasm)
   Genes: WP_092540023.1

6. L-asparaginase, EC 3.5.1.38
   L-Asparagine + H2O → L-Aspartate + Ammonium  (cytosol)
   Genes: WP_092539681.1 or WP_092540023.1

7. Asparagine synthase (glutamine-hydrolysing), EC 6.3.5.4
   L-Aspartate + ATP + L-Glutamine + H2O → AMP + L-Asparagine + L-Glutamate + H+ + Diphosphate  (cytosol)
   Genes: WP_092539700.1 or WP_092539968.1